MapMan bin: Cell wall organisation > pectin > rhamnogalacturonan I > modification and degradation
Species: Zostera marina
Database: MapMan bin assignment (PLAZA 5.0)
Identifier: 21.3.2.2
Parent bin: Cell wall organisation > pectin > rhamnogalacturonan I
Child terms with annotated genes: Cell wall organisation > pectin > rhamnogalacturonan I > modification and degradation > rhamnogalacturonan-I galactose oxidase (RUBY) (1); Cell wall organisation > pectin > rhamnogalacturonan I > modification and degradation > rhamnogalacturonan-I O-acetyltransferase (TBL) (2); Cell wall organisation > pectin > rhamnogalacturonan I > modification and degradation > beta-galactosidase (BGAL) (5); Cell wall organisation > pectin > rhamnogalacturonan I > modification and degradation > alpha-L-arabinofuranosidase activities (4); Cell wall organisation > pectin > rhamnogalacturonan I > modification and degradation > glycosyltransferase (MUCI70) (2)

Cell wall organisation > pectin > rhamnogalacturonan I > modification and degradation > rhamnogalacturonan-I galactose oxidase (RUBY) (1):
Zosma02g05480

Cell wall organisation > pectin > rhamnogalacturonan I > modification and degradation > rhamnogalacturonan-I O-acetyltransferase (TBL) (2):
- Zosma02g25700
- Zosma01g20620

Cell wall organisation > pectin > rhamnogalacturonan I > modification and degradation > beta-galactosidase (BGAL) (5):
Zosma01g03250, Zosma02g05910, Zosma02g05920, Zosma05g05960, Zosma06g23670

Cell wall organisation > pectin > rhamnogalacturonan I > modification and degradation > alpha-L-arabinofuranosidase activities (4):
- Zosma06g04600
- Zosma03g03290
- Zosma01g32860
- Zosma03g33300

Cell wall organisation > pectin > rhamnogalacturonan I > modification and degradation > glycosyltransferase (MUCI70) (2):
- Zosma01g08230
- Zosma06g12930
